L-proline biosynthesis in Ruegeria pomeroyi DSS-3

Class: Amino-acid biosynthesis. Proteins placed by automatic annotation (unreviewed entries).

Sub-pathway: L-proline from L-glutamate 5-semialdehyde
Step 1 of 1: pyrroline-5-carboxylate reductase (EC 1.5.1.2). Genes: proC (SPO0911, Q5LUZ1)
  L-proline + NADP(+) = (S)-1-pyrroline-5-carboxylate + NADPH + 2 H(+) [RHEA:14109]
  L-proline + NAD(+) = (S)-1-pyrroline-5-carboxylate + NADH + 2 H(+) [RHEA:14105]
